IMP biosynthesis via de novo pathway in Parasphingorhabdus halotolerans

Class: Purine metabolism. Proteins placed by automatic annotation (unreviewed entries).

Sub-pathway: IMP from 5-formamido-1-(5-phospho-D-ribosyl)imidazole-4-carboxamide
Step 1 of 1: IMP cyclohydrolase (EC 3.5.4.10); phosphoribosylaminoimidazolecarboxamide formyltransferase (EC 2.1.2.3). Genes: purH (HF685_12390, A0A6H2DPC1)
  IMP + H2O = 5-formamido-1-(5-phospho-D-ribosyl)imidazole-4-carboxamide [RHEA:18445]
  (6R)-10-formyltetrahydrofolate + 5-amino-1-(5-phospho-beta-D-ribosyl)imidazole-4-carboxamide = 5-formamido-1-(5-phospho-D-ribosyl)imidazole-4-carboxamide + (6S)-5,6,7,8-tetrahydrofolate [RHEA:22192]

Sub-pathway: N(1)-(5-phospho-D-ribosyl)glycinamide from 5-phospho-alpha-D-ribose 1-diphosphate
Step 1 of 2: amidophosphoribosyltransferase (EC 2.4.2.14). Genes: purF (HF685_00325, A0A6H2DHY5)
  5-phospho-beta-D-ribosylamine + L-glutamate + diphosphate = 5-phospho-alpha-D-ribose 1-diphosphate + L-glutamine + H2O [RHEA:14905]
Step 2 of 2: phosphoribosylamine--glycine ligase (EC 6.3.4.13). Genes: purD (HF685_07310, A0A6H2DMD3)
  5-phospho-beta-D-ribosylamine + glycine + ATP = N(1)-(5-phospho-beta-D-ribosyl)glycinamide + ADP + phosphate + H(+) [RHEA:17453]

Sub-pathway: N(2)-formyl-N(1)-(5-phospho-D-ribosyl)glycinamide from N(1)-(5-phospho-D-ribosyl)glycinamide (10-formyl THF route)
Step 1 of 1: phosphoribosylglycinamide formyltransferase 1 (EC 2.1.2.2). Genes: purN (HF685_15870, A0A6H2DS11)
  N(1)-(5-phospho-beta-D-ribosyl)glycinamide + (6R)-10-formyltetrahydrofolate = N(2)-formyl-N(1)-(5-phospho-beta-D-ribosyl)glycinamide + (6S)-5,6,7,8-tetrahydrofolate + H(+) [RHEA:15053]

Sub-pathway: N(2)-formyl-N(1)-(5-phospho-D-ribosyl)glycinamide from N(1)-(5-phospho-D-ribosyl)glycinamide (formate route)
Step 1 of 1: phosphoribosylglycinamide formyltransferase 2 (EC 6.3.1.21). Genes: purT (HF685_06885, A0A6H2DMR1)
  N(1)-(5-phospho-beta-D-ribosyl)glycinamide + formate + ATP = N(2)-formyl-N(1)-(5-phospho-beta-D-ribosyl)glycinamide + ADP + phosphate + H(+) [RHEA:24829]

Sub-pathway: 5-amino-1-(5-phospho-D-ribosyl)imidazole from N(2)-formyl-N(1)-(5-phospho-D-ribosyl)glycinamide
Step 1 of 2: phosphoribosylformylglycinamidine synthase (EC 6.3.5.3). Genes: purL (HF685_08565, A0A6H2DMG9), purS (HF685_08865, A0A6H2DML8)
  N(2)-formyl-N(1)-(5-phospho-beta-D-ribosyl)glycinamide + L-glutamine + ATP + H2O = 2-formamido-N(1)-(5-O-phospho-beta-D-ribosyl)acetamidine + L-glutamate + ADP + phosphate + H(+) [RHEA:17129]
Step 1 of 2: phosphoribosylformylglycinamidine synthase (EC 6.3.5.3); glutaminase (EC 3.5.1.2). Genes: purQ (HF685_08870, A0A6H2DMG4)
  N(2)-formyl-N(1)-(5-phospho-beta-D-ribosyl)glycinamide + L-glutamine + ATP + H2O = 2-formamido-N(1)-(5-O-phospho-beta-D-ribosyl)acetamidine + L-glutamate + ADP + phosphate + H(+) [RHEA:17129]
  L-glutamine + H2O = L-glutamate + NH4(+) [RHEA:15889]
Step 2 of 2: phosphoribosylformylglycinamidine cyclo-ligase (EC 6.3.3.1). Genes: purM (HF685_15875, A0A6H2DPG1)
  2-formamido-N(1)-(5-O-phospho-beta-D-ribosyl)acetamidine + ATP = 5-amino-1-(5-phospho-beta-D-ribosyl)imidazole + ADP + phosphate + H(+) [RHEA:23032]

Sub-pathway: 5-amino-1-(5-phospho-D-ribosyl)imidazole-4-carboxylate from 5-amino-1-(5-phospho-D-ribosyl)imidazole (N5-CAIR route)
Step 1 of 2: 5-(carboxyamino)imidazole ribonucleotide synthase (EC 6.3.4.18). Genes: purK (HF685_12430, A0A6H2DNR2)
  5-amino-1-(5-phospho-beta-D-ribosyl)imidazole + hydrogencarbonate + ATP = 5-carboxyamino-1-(5-phospho-D-ribosyl)imidazole + ADP + phosphate + 2 H(+) [RHEA:19317]
Step 2 of 2: 5-(carboxyamino)imidazole ribonucleotide mutase (EC 5.4.99.18). Genes: purE (HF685_12435, A0A6H2DPV5)
  5-carboxyamino-1-(5-phospho-D-ribosyl)imidazole + H(+) = 5-amino-1-(5-phospho-D-ribosyl)imidazole-4-carboxylate [RHEA:13193]

Sub-pathway: 5-amino-1-(5-phospho-D-ribosyl)imidazole-4-carboxamide from 5-amino-1-(5-phospho-D-ribosyl)imidazole-4-carboxylate
Step 1 of 2: phosphoribosylaminoimidazolesuccinocarboxamide synthase (EC 6.3.2.6). Genes: purC (HF685_08850, A0A6H2DLZ5)
  5-amino-1-(5-phospho-D-ribosyl)imidazole-4-carboxylate + L-aspartate + ATP = (2S)-2-[5-amino-1-(5-phospho-beta-D-ribosyl)imidazole-4-carboxamido]succinate + ADP + phosphate + 2 H(+) [RHEA:22628]
Step 2 of 2: adenylosuccinate lyase (EC 4.3.2.2). Genes: HF685_00470 (A0A6H2DJP4)
  (2S)-2-[5-amino-1-(5-phospho-beta-D-ribosyl)imidazole-4-carboxamido]succinate = 5-amino-1-(5-phospho-beta-D-ribosyl)imidazole-4-carboxamide + fumarate [RHEA:23920]
  N(6)-(1,2-dicarboxyethyl)-AMP = fumarate + AMP [RHEA:16853]
